Riboflavin biosynthesis in Jiangella alba

Class: Cofactor biosynthesis. Proteins placed by automatic annotation (unreviewed entries).

Sub-pathway: 2-hydroxy-3-oxobutyl phosphate from D-ribulose 5-phosphate
Step 1 of 1: 3,4-dihydroxy-2-butanone-4-phosphate synthase (EC 4.1.99.12); GTP cyclohydrolase II (EC 3.5.4.25). Genes: ribBA (SAMN04488561_2093, A0A1H5KIU4)
  D-ribulose 5-phosphate = (2S)-2-hydroxy-3-oxobutyl phosphate + formate + H(+) [RHEA:18457]
  GTP + 4 H2O = 2,5-diamino-6-hydroxy-4-(5-phosphoribosylamino)-pyrimidine + formate + 2 phosphate + 3 H(+) [RHEA:23704]

Sub-pathway: 5-amino-6-(D-ribitylamino)uracil from GTP
Step 2 of 4: diaminohydroxyphosphoribosylaminopyrimidine deaminase (EC 3.5.4.26); 5-amino-6-(5-phosphoribosylamino)uracil reductase (EC 1.1.1.193). Genes: SAMN04488561_2091 (A0A1H5KIP8)
  2,5-diamino-6-hydroxy-4-(5-phosphoribosylamino)-pyrimidine + H2O + H(+) = 5-amino-6-(5-phospho-D-ribosylamino)uracil + NH4(+) [RHEA:21868]
  5-amino-6-(5-phospho-D-ribitylamino)uracil + NADP(+) = 5-amino-6-(5-phospho-D-ribosylamino)uracil + NADPH + H(+) [RHEA:17845]

Sub-pathway: riboflavin from 2-hydroxy-3-oxobutyl phosphate and 5-amino-6-(D-ribitylamino)uracil
Step 1 of 2: 6,7-dimethyl-8-ribityllumazine synthase (EC 2.5.1.78). Genes: ribH (SAMN04488561_2094, A0A1H5KJY6)
  (2S)-2-hydroxy-3-oxobutyl phosphate + 5-amino-6-(D-ribitylamino)uracil = 6,7-dimethyl-8-(1-D-ribityl)lumazine + phosphate + 2 H2O + H(+) [RHEA:26152]
